Amino acid metabolism > biosynthesis > aspartate family > aspartate-derived amino acids > methionine > salvage pathway > methylthioadenosine nucleosidase (MTN)
Triticum dicoccoides, MapMan bin assignment (PLAZA 5.0)

Identifier: 4.1.2.2.6.4.1
Parent bin: Amino acid metabolism > biosynthesis > aspartate family > aspartate-derived amino acids > methionine > salvage pathway

Genes assigned to this bin (4):
- LOC119318699 (5'-methylthioadenosine/S-adenosylhomocysteine nucleosidase-like)
- TRIDC3BG070580
- TRIDC4AG067580
- TRIDC7AG003030
